Organism: Ceratophyllum demersum
Source: MapMan bin assignment (PLAZA 5.0)

Genes assigned to this bin (1):
- CDE06G2564

MapMan bin: Coenzyme metabolism > tetrapyrrol biosynthesis > 5-aminolevulinic acid formation > glutamyl-tRNA synthetase (GluRS)
Identifier: 7.12.1.1
Parent bin: Coenzyme metabolism > tetrapyrrol biosynthesis > 5-aminolevulinic acid formation
